EMBL GEMs Flavobacterium frigoris DSM 15719: Pyrimidine metabolism
Organism: Flavobacterium frigoris DSM 15719
4 reactions and 3 genes.
The model file names no subsystems; reactions are grouped by the subsystem or pathway that their identifiers have in BiGG, VMH, KEGG or MetaCyc, so a group may be only a fragment of its pathway.

- DCMP + H+ + H2O ⇌ DUMP + Ammonium in the cytosol. DCMP deaminase (EC 3.5.4.12), encoded by WP_074722098.1.
- Cytidine + ITP → CMP + H+ + IDP in the cytosol. ITP:cytidine 5'-phosphotransferase (EC 2.7.1.48), encoded by WP_074721297.1.
- H+ + IDP + Phosphoenolpyruvate → ITP + Pyruvate in the cytosol. Pyruvate kinase(5) (EC 2.7.1.40), encoded by WP_074720643.1.
- ITP + Uridine → H+ + IDP + UMP in the cytosol. Uridine kinase (ITP:Uridine) (EC 2.7.1.48), encoded by WP_074721297.1.